Organism: Myxococcus llanfairpwllgwyngyllgogerychwyrndrobwllllantysiliogogogochensis. Proteins placed by automatic annotation (unreviewed entries).

Other members. Genes: FJV41_50440 (A0A540WH42)

Pathway: (R,R)-butane-2,3-diol biosynthesis (polyol metabolism) in Myxococcus llanfairpwllgwyngyllgogerychwyrndrobwllllantysiliogogogochensis.
